Path2Models BMID000000142047: Other types of O-glycan biosynthesis
Organism: Candida albicans (strain SC5314 / ATCC MYA-2876)
5 reactions and 14 genes.
The model assigns no subsystems; reactions are grouped by the KEGG pathway of their KEGG reaction, so a group may be only a fragment of its pathway. Arrows are two-way because the pipeline did not curate directions.

1. MNXR48822_i, EC 2.4.1.109
   Dolichyl phosphate D-mannose + Protein serine <-> MNXM7893 + Dolichyl phosphate  (intracellular)
   Genes: CaO19_11283 or CaO19_11590 or CaO19_12638 or CaO19_14104 or CaO19_3802 or CaO19_4109 or CaO19_5171 or CaO19_6812

2. MNXR61090_i, EC 2.4.1.-
   GDP(2-) + MNXM9253 <-> MNXM7893 + GDP-alpha-D-mannose  (intracellular)
   Genes: CaO19_1663 or CaO19_1665 or CaO19_9232 or CaO19_9234

3. MNXR61093_i, EC 2.4.1.-
   GDP-alpha-D-mannose + MNXM9314 <-> MNXM13352 + GDP(2-)  (intracellular)
   Genes: CaO19_12366 or CaO19_4900

4. MNXR61092_i, EC 2.4.1.-
   GDP-alpha-D-mannose + MNXM9337 <-> GDP(2-) + MNXM9314  (intracellular)
   Genes: CaO19_12366 or CaO19_4900

5. MNXR61091_i, EC 2.4.1.-
   GDP-alpha-D-mannose + MNXM9253 <-> GDP(2-) + MNXM9337  (intracellular)
   Genes: CaO19_1663 or CaO19_1665 or CaO19_9232 or CaO19_9234

Genes: CaO19_12366, CaO19_4900, CaO19_1663, CaO19_1665, CaO19_9232, CaO19_9234, CaO19_11283, CaO19_11590, CaO19_12638, CaO19_14104, CaO19_3802, CaO19_4109, CaO19_5171, CaO19_6812